Pyruvate metabolism - Litorimonas sp. RW-G-Af-16
KEGG pathway lij00620
Organism: Litorimonas sp. RW-G-Af-16 (Prokaryotes > Bacteria > Alphaproteobacteria > Litorimonas)
Projected from a reference pathway through KEGG orthologs, so not all of it need apply to this organism.
Only part of this genome's gene assignments is listed here.
Class: Metabolism > Carbohydrate metabolism

[Reactions]
* Enzyme N6-(dihydrolipoyl)lysine <=> Enzyme N6-(lipoyl)lysine. Enzyme N6-(dihydrolipoyl)lysine + NAD+ <=> Enzyme N6-(lipoyl)lysine + NADH + H+ (R07618, EC 1.8.1.4). Catalysed by dihydrolipoyl dehydrogenase: lpdA (ACJ3XI_01325), lpdA (ACJ3XI_04175).
* Phosphoenolpyruvate => Pyruvate. ATP + Pyruvate <=> ADP + Phosphoenolpyruvate (R00200, EC 2.7.1.40). Catalysed by pyruvate kinase: pyk (ACJ3XI_02715).
* Acetate <=> Acetyl adenylate. ATP + Acetate <=> Diphosphate + Acetyl adenylate (R00316, EC 6.2.1.1). Catalysed by acetyl-CoA synthetase: acs (ACJ3XI_07250).
* Acetyl adenylate <=> Acetyl-CoA. Acetyl adenylate + CoA <=> AMP + Acetyl-CoA (R00236, EC 6.2.1.1). Catalysed by acetyl-CoA synthetase: acs.
* Phosphoenolpyruvate => Pyruvate. Nucleoside triphosphate + Pyruvate <=> NDP + Phosphoenolpyruvate (R02320, EC 2.7.1.40). Catalysed by pyruvate kinase: pyk.
* (S)-Malate <=> Fumarate. (S)-Malate <=> Fumarate + H2O (R01082, EC 4.2.1.2). Catalysed by fumarate hydratase, class II: fumC (ACJ3XI_06495).
* Ethanol <=> Acetaldehyde. Ethanol + NAD+ <=> Acetaldehyde + NADH + H+ (R00754, EC 1.1.1.1). Catalysed by S-(hydroxymethyl)glutathione dehydrogenase / alcohol dehydrogenase: ACJ3XI_10870.
